Pathway: Pentose phosphate pathway - Bombilactobacillus thymidiniphilus
KEGG pathway bog00030
Organism: Bombilactobacillus thymidiniphilus (Prokaryotes > Bacteria > Bacilli > Bombilactobacillus)
Genes are placed on KEGG's reference pathway by orthology. The organism may not use every step.
Class: Metabolism > Carbohydrate metabolism

The pentose phosphate pathway is a process of glucose turnover that produces NADPH as reducing equivalents and pentoses as essential parts of nucleotides. There are two different phases in the pathway. One is irreversible oxidative phase in which glucose-6P is converted to ribulose-5P by oxidative decarboxylation, and NADPH is generated. The other is reversible non-oxidative phase in which phosphorylated sugars are interconverted to generate xylulose-5P, ribulose-5P, and ribose-5P. Phosphoribosyl pyrophosphate (PRPP) formed from ribose-5P is an activated compound used in the biosynthesis of histidine and purine/pyrimidine nucleotides. This pathway map also shows the Entner-Doudoroff pathway where 6-P-gluconate is dehydrated and then cleaved into pyruvate and glyceraldehyde-3P.

Pentose phosphate pathway, oxidative phase, glucose-6P => ribulose-5P (module M00006, complete in this genome)
1) beta-D-Glucose 6-phosphate => D-Glucono-1,5-lactone 6-phosphate. beta-D-Glucose 6-phosphate + NADP+ <=> D-Glucono-1,5-lactone 6-phosphate + NADPH + H+ (R02736, EC 1.1.1.363, 1.1.1.49). Catalysed by glucose-6-phosphate 1-dehydrogenase: zwf (MOO47_01550). Alternatively: beta-D-Glucose 6-phosphate + NAD+ <=> D-Glucono-1,5-lactone 6-phosphate + NADH + H+ (R10907, EC 1.1.1.363). Catalysed by glucose-6-phosphate 1-dehydrogenase: zwf.
2) D-Glucono-1,5-lactone 6-phosphate => 6-Phospho-D-gluconate. D-Glucono-1,5-lactone 6-phosphate + H2O <=> 6-Phospho-D-gluconate (R02035, EC 3.1.1.31). Catalysed by 6-phosphogluconolactonase: MOO47_05760.
3) 6-Phospho-D-gluconate => D-Ribulose 5-phosphate. 6-Phospho-D-gluconate + NADP+ <=> D-Ribulose 5-phosphate + CO2 + NADPH + H+ (R01528, EC 1.1.1.44). Catalysed by 6-phosphogluconate dehydrogenase: gndA (MOO47_06240). Alternatively: 6-Phospho-D-gluconate + NAD+ <=> D-Ribulose 5-phosphate + CO2 + NADH + H+ (R10221, EC 1.1.1.343). Catalysed by 6-phosphogluconate dehydrogenase: gndA.

Pentose phosphate pathway (Pentose phosphate cycle) (module M00004, partly present)
1) beta-D-Glucose 6-phosphate => D-Glucono-1,5-lactone 6-phosphate. Reaction R02736 (zwf), as in step 1 of module M00006. Alternatively: Reaction R10907 (zwf), as in step 1 of module M00006.
2) D-Glucono-1,5-lactone 6-phosphate => 6-Phospho-D-gluconate. Reaction R02035 (MOO47_05760), as in step 2 of module M00006.
3) 6-Phospho-D-gluconate => D-Ribulose 5-phosphate. Reaction R01528 (gndA), as in step 3 of module M00006. Alternatively: Reaction R10221 (gndA), as in step 3 of module M00006.
4) D-Ribulose 5-phosphate <=> D-Xylulose 5-phosphate (R01529, EC 5.1.3.1). Catalysed by ribulose-phosphate 3-epimerase: rpe (MOO47_03075), rpe (MOO47_06730).
5) From the product of step 3: D-Ribulose 5-phosphate <=> D-Ribose 5-phosphate. D-Ribose 5-phosphate <=> D-Ribulose 5-phosphate (R01056, EC 5.3.1.6). Catalysed by ribose 5-phosphate isomerase A: rpiA (MOO47_01830).
6) D-Ribose 5-phosphate + D-Xylulose 5-phosphate <=> Sedoheptulose 7-phosphate + D-Glyceraldehyde 3-phosphate. Reaction R01641. No gene is listed for this step.
7) Sedoheptulose 7-phosphate + D-Glyceraldehyde 3-phosphate <=> D-Erythrose 4-phosphate + D-Fructose 6-phosphate. Reaction R08575. No gene is listed for this step.
8) D-Erythrose 4-phosphate + D-Xylulose 5-phosphate <=> D-Fructose 6-phosphate + D-Glyceraldehyde 3-phosphate. Reaction R01067. No gene is listed for this step.
9) D-Fructose 6-phosphate <=> alpha-D-Glucose 6-phosphate. alpha-D-Glucose 6-phosphate <=> D-Fructose 6-phosphate (R13199, EC 5.3.1.9). Catalysed by glucose-6-phosphate isomerase: MOO47_06540.
10) alpha-D-Glucose 6-phosphate <=> beta-D-Glucose 6-phosphate (R02739, EC 5.3.1.9). Catalysed by glucose-6-phosphate isomerase: MOO47_06540.

Formaldehyde assimilation, ribulose monophosphate pathway (module M00345, partly present)
1) D-Ribulose 5-phosphate + Formaldehyde <=> D-arabino-Hex-3-ulose 6-phosphate. Reaction R05338. No gene is listed for this step.
2) D-arabino-Hex-3-ulose 6-phosphate <=> D-Fructose 6-phosphate. Reaction R05339. No gene is listed for this step.
3) D-Fructose 6-phosphate => D-Fructose 1,6-bisphosphate. ATP + D-Fructose 6-phosphate <=> ADP + D-Fructose 1,6-bisphosphate (R00756, EC 2.7.1.11). Catalysed by 6-phosphofructokinase 1: pfkA (MOO47_00570).
4) D-Fructose 1,6-bisphosphate <=> D-Glyceraldehyde 3-phosphate. D-Fructose 1,6-bisphosphate <=> Glycerone phosphate + D-Glyceraldehyde 3-phosphate (R01068, EC 4.1.2.13). Catalysed by fructose-bisphosphate aldolase, class II: fba (MOO47_04525).

Further reactions
- D-Ribose 5-phosphate <=> 5-Phospho-alpha-D-ribose 1-diphosphate. ATP + D-Ribose 5-phosphate <=> AMP + 5-Phospho-alpha-D-ribose 1-diphosphate (R01049, EC 2.7.6.1). Catalysed by ribose-phosphate pyrophosphokinase: MOO47_02360.
- D-Xylulose 5-phosphate => D-Glyceraldehyde 3-phosphate. D-Xylulose 5-phosphate + Orthophosphate <=> Acetyl phosphate + D-Glyceraldehyde 3-phosphate + H2O (R01621, EC 4.1.2.9). Catalysed by xylulose-5-phosphate/fructose-6-phosphate phosphoketolase: MOO47_04635.
- alpha-D-Glucose 6-phosphate <=> beta-D-Fructose 6-phosphate (R02740, EC 5.3.1.9). Catalysed by glucose-6-phosphate isomerase: MOO47_06540.
- D-Ribose <=> D-Ribose 5-phosphate. ATP + D-Ribose <=> ADP + D-Ribose 5-phosphate (R01051, EC 2.7.1.15). Catalysed by ribokinase: rbsK (MOO47_06025).
- alpha-D-Ribose 1-phosphate <=> D-Ribose 5-phosphate (R01057, EC 5.4.2.2). Catalysed by phosphoglucomutase: MOO47_05975.
- Deoxyribose <=> 2-Deoxy-D-ribose 5-phosphate. 2-Deoxy-D-ribose 5-phosphate + ADP <=> Deoxyribose + ATP (R02750, EC 2.7.1.15). Catalysed by ribokinase: rbsK.

Modules complete in this genome
- PRPP biosynthesis, ribose-5P => PRPP (M00005)
- Pentose phosphate pathway, oxidative phase, glucose-6P => ribulose-5P (M00006)
